3-deoxy-D-manno-octulosonate biosynthesis in Niveibacterium umoris

Class: Carbohydrate biosynthesis. Proteins placed by automatic annotation (unreviewed entries).

Sub-pathway: 3-deoxy-D-manno-octulosonate from D-ribulose 5-phosphate
Step 2 of 3: 3-deoxy-8-phosphooctulonate synthase (EC 2.5.1.55). Genes: kdsA (GGR36_000564, A0A840BK32)
  D-arabinose 5-phosphate + phosphoenolpyruvate + H2O = 3-deoxy-alpha-D-manno-2-octulosonate-8-phosphate + phosphate [RHEA:14053]
